Pathway: Choline metabolism in cancer - Tachyglossus aculeatus (Australian echidna)
KEGG pathway tacu05231
Organism: Tachyglossus aculeatus (Australian echidna) (Eukaryotes > Animals > Mammals > Monotremata)
Genes are placed on KEGG's reference pathway by orthology. The organism may not use every step.
Only part of this genome's gene assignments is listed here.
Class: Human Diseases > Cancer: overview

Abnormal choline metabolism is emerging as a metabolic hallmark that is associated with oncogenesis and tumour progression. Following transformation, oncogenic signalling via pathways such as the RAS and PI3K-AKT pathways, and transcription factors associated with oncogenesis such as hypoxia-inducible factor 1 (HIF1) mediate overexpression and activation of choline cycle enzymes, which causes increased levels of choline-containing precursors and breakdown products of membrane phospholipids. These products of choline phospholipid metabolism, such as phosphocholine (PCho), diacylglycerol (DAG) and phosphatidic acid, may function as second messengers that are essential for the mitogenic activity of growth factors, particularly in the activation of the ras-raf-1-MAPK cascade and protein kinase C pathway.

Interactions and regulation (reference wiring, genes placed by orthology):
- EGF group (EGF, PDGFA, PDGFB, PDGFC, PDGFD) activates EGFR group (EGFR, PDGFRB, 119921810 [PDGFRA], 119943426 [PDGFRA]).
- EGFR group activates GRB2 and PIK3CB group (PIK3CB, PIK3CD, PIK3CA, PIK3R1, PIK3R2, 119939968 [PIK3R1_2_3]).
- GRB2 activates SOS1/SOS2.
- SOS1/SOS2 activates HRAS/KRAS/NRAS.
- HRAS/KRAS/NRAS activates RAF1 and RALGDS.
- HRAS/KRAS/NRAS indirectly activates PLD1/PLD2 and PLCG1.
- RAF1 indirectly activates PLD1/PLD2 and CHKB/CHKA.
- RAF1 activates MAP2K1/MAP2K2 by phosphorylation.
- MAP2K1/MAP2K2 activates MAPK3 by phosphorylation.
- MAPK3 inhibits PCYT1A/PCYT1B by phosphorylation.
- MAPK3 induces expression of PLA2G4F group (PLA2G4F, PLA2G4D, PLA2G4E, PLA2G4A, PLA2G4C, 119920908 [PLA2G4]).
- RALGDS activates MAPK8/MAPK10/MAPK9.
- RALGDS indirectly activates PLD1/PLD2 and CHKB/CHKA.
- MAPK8/MAPK10/MAPK9 inhibits PCYT1A/PCYT1B by phosphorylation.
- MAPK8/MAPK10/MAPK9 induces expression of PLA2G4F group.
- PIK3CB group activates Phosphatidylinositol-3,4,5-trisphosphate.
- PIK3CB group indirectly activates CHKB/CHKA and PLD1/PLD2.
- Phosphatidylinositol-3,4,5-trisphosphate activates PDPK1.
- PDPK1 activates AKT1/AKT3/AKT2.
- AKT1/AKT3/AKT2 inhibits TSC1/TSC2 by phosphorylation.
- RHEB activates MTOR.
- MTOR activates RPS6KB1/RPS6KB2 by phosphorylation.
- SP1 indirectly activates SLC5A7 group (SLC5A7, SLC44A5, SLC44A4, SLC44A2, SLC44A3, SLC22A3, 119949230 [SLC22A1], 119950111 [SLC22A4_5_21]).
- Phosphatidate activates RAF1, MTOR, PIP5K1B/PIP5K1C and RAC1/RAC2/RAC3.
- RAC1/RAC2/RAC3 indirectly activates WASF1 group (WASF1, WASF2, WASF3, 119929739 [WASF3]).
- PIP5K1B/PIP5K1C indirectly activates WAS.
- JUN/FOS indirectly activates CHKB/CHKA.
- SP1 indirectly activates PLD1/PLD2.
- SP1 indirectly activates PCYT1A/PCYT1B.
- Diacylglycerol activates PRKCA/PRKCB/PRKCG.

Genes:
- PIP5K1B (119947989): 1-phosphatidylinositol-4-phosphate 5-kinase [K00889; EC 2.7.1.68]
- PIP5K1C (119949141): 1-phosphatidylinositol-4-phosphate 5-kinase [K00889; EC 2.7.1.68]
- DGKD (119924746): diacylglycerol kinase (ATP) [K00901; EC 2.7.1.107]
- DGKK (119929836): diacylglycerol kinase (ATP) [K00901; EC 2.7.1.107]
- DGKG (119931662): diacylglycerol kinase (ATP) [K00901; EC 2.7.1.107]
- DGKA (119933058): diacylglycerol kinase (ATP) [K00901; EC 2.7.1.107]
- DGKI (119933079): diacylglycerol kinase (ATP) [K00901; EC 2.7.1.107]
- DGKE (119937498): diacylglycerol kinase (ATP) [K00901; EC 2.7.1.107]
- DGKH (119941358): diacylglycerol kinase (ATP) [K00901; EC 2.7.1.107]
- DGKZ (119943247): diacylglycerol kinase (ATP) [K00901; EC 2.7.1.107]
- DGKB (119946194): diacylglycerol kinase (ATP) [K00901; EC 2.7.1.107]
- DGKQ (119948934): diacylglycerol kinase (ATP) [K00901; EC 2.7.1.107]
- PIK3CB (119925316): phosphatidylinositol-4,5-bisphosphate 3-kinase catalytic subunit alpha/beta/delta [K00922; EC 2.7.1.153]
- PIK3CD (119928657): phosphatidylinositol-4,5-bisphosphate 3-kinase catalytic subunit alpha/beta/delta [K00922; EC 2.7.1.153]
- PIK3CA (119950473): phosphatidylinositol-4,5-bisphosphate 3-kinase catalytic subunit alpha/beta/delta [K00922; EC 2.7.1.153]
- PCYT1A (119928368): choline-phosphate cytidylyltransferase [K00968; EC 2.7.7.15]
- PCYT1B (119937692): choline-phosphate cytidylyltransferase [K00968; EC 2.7.7.15]
- CHPT1 (119936945): diacylglycerol cholinephosphotransferase [K00994; EC 2.7.8.2]
- PLPP2 (119919857): phospholipid phosphatase [K01080; EC 3.1.3.4, 3.1.3.113, 3.1.3.114, 3.1.3.115]
- PLPP3 (119933656): phospholipid phosphatase [K01080; EC 3.1.3.4, 3.1.3.113, 3.1.3.114, 3.1.3.115]
- PLPP1 (119944497): phospholipid phosphatase [K01080; EC 3.1.3.4, 3.1.3.113, 3.1.3.114, 3.1.3.115]
- 119950251: phospholipid phosphatase [K01080; EC 3.1.3.4, 3.1.3.113, 3.1.3.114, 3.1.3.115]
- PLD1 (119930507): phospholipase D1/2 [K01115; EC 3.1.4.4]
- PLD2 (119947042): phospholipase D1/2 [K01115; EC 3.1.4.4]
- PLCG1 (119931346): phosphatidylinositol phospholipase C, gamma-1 [K01116; EC 3.1.4.11]
- 119939968: phosphoinositide-3-kinase regulatory subunit alpha/beta/delta [K02649]
- PIK3R1 (119944606): phosphoinositide-3-kinase regulatory subunit alpha/beta/delta [K02649]
- PIK3R2 (119950141): phosphoinositide-3-kinase regulatory subunit alpha/beta/delta [K02649]
- PRKCA (119937530): classical protein kinase C alpha type [K02677; EC 2.7.11.13]
- HRAS (119943939): GTPase HRas [K02833]
- SOS1 (119919742): son of sevenless [K03099]
- SOS2 (119936718): son of sevenless [K03099]
- EGF (119935692): epidermal growth factor [K04357]
- PDGFA (119942594): platelet-derived growth factor subunit A [K04359]
- EGFR (119940123): epidermal growth factor receptor [K04361; EC 2.7.10.1]
- 119921810: LOW QUALITY PROTEIN: platelet-derived growth factor receptor alpha-like [K04363; EC 2.7.10.1]
- 119943426: LOW QUALITY PROTEIN: platelet-derived growth factor receptor alpha-like [K04363; EC 2.7.10.1]
- GRB2 (119921987): growth factor receptor-bound protein 2 [K04364]
- RAF1 (119950321): RAF proto-oncogene serine/threonine-protein kinase [K04366; EC 2.7.11.1]
- MAP2K1 (119946061): mitogen-activated protein kinase kinase 1 [K04368; EC 2.7.12.2]
- MAP2K2 (119949207): mitogen-activated protein kinase kinase 2 [K04369; EC 2.7.12.2]
- MAPK3 (119942057): mitogen-activated protein kinase 1/3 [K04371; EC 2.7.11.24]
- FOS (119925518): proto-oncogene protein c-fos [K04379]
- RAC1 (119941935): Ras-related C3 botulinum toxin substrate 1 [K04392]
- MAPK8 (119925914): mitogen-activated protein kinase 8/9/10 (c-Jun N-terminal kinase) [K04440; EC 2.7.11.24]
- MAPK10 (119947643): mitogen-activated protein kinase 8/9/10 (c-Jun N-terminal kinase) [K04440; EC 2.7.11.24]
- MAPK9 (119949288): mitogen-activated protein kinase 8/9/10 (c-Jun N-terminal kinase) [K04440; EC 2.7.11.24]
- JUN (119933602): transcription factor AP-1 [K04448]
- AKT1 (119920101): RAC serine/threonine-protein kinase [K04456; EC 2.7.11.1]
- AKT3 (119940742): RAC serine/threonine-protein kinase [K04456; EC 2.7.11.1]
- AKT2 (119945990): RAC serine/threonine-protein kinase [K04456; EC 2.7.11.1]
- SP1 (119933368): transcription factor Sp1 [K04684]
- RPS6KB1 (119939109): ribosomal protein S6 kinase beta [K04688; EC 2.7.11.1]
- RPS6KB2 (119943361): ribosomal protein S6 kinase beta [K04688; EC 2.7.11.1]
- PDGFRB (119950176): platelet-derived growth factor receptor beta [K05089; EC 2.7.10.1]
- PDGFC (119935805): platelet derived growth factor C/D [K05450]
- PDGFD (119941367): platelet derived growth factor C/D [K05450]
- WAS (119929879): Wiskott-Aldrich syndrome protein [K05747]
- WASF2 (119938550): WAS protein family, member 2 [K05748]
- WASF1 (119940926): WAS protein family, member 1 [K05753]
- 119929739: WAS protein family, member 3 [K06083]
- WASF3 (119941347): WAS protein family, member 3 [K06083]
- PDPK1 (119941960): 3-phosphoinositide dependent protein kinase-1 [K06276; EC 2.7.11.1]
- MTOR (119928157): serine/threonine-protein kinase mTOR [K07203; EC 2.7.11.1]
- TSC1 (119926588): tuberous sclerosis 1 [K07206]
- TSC2 (119942759): tuberous sclerosis 2 [K07207]
- RHEB (119936372): Ras homolog enriched in brain [K07208]
- KRAS (119948840): GTPase KRas [K07827]
- NRAS (119930533): GTPase NRas [K07828]
- RAC2 (119936808): Ras-related C3 botulinum toxin substrate 2 [K07860]
- RAC3 (119923474): Ras-related C3 botulinum toxin substrate 3 [K07861]
- 119949230: MFS transporter, OCT family, solute carrier family 22 (organic cation transporter), member 1 [K08198]
- SLC22A3 (119948098): MFS transporter, OCT family, solute carrier family 22 (organic cation transporter), member 3 [K08200]
- 119950111: MFS transporter, OCT family, solute carrier family 22 (organic cation transporter), member 4/5/21 [K08202]
- RALGDS (119927126): ral guanine nucleotide dissociation stimulator [K08732]
- CHKB (119936646): choline/ethanolamine kinase [K14156; EC 2.7.1.32, 2.7.1.82]
- CHKA (119943913): choline/ethanolamine kinase [K14156; EC 2.7.1.32, 2.7.1.82]
- SLC5A7 (119949825): solute carrier family 5 (high affinity choline transporter), member 7 [K14387]
- SLC44A3 (119927304): solute carrier family 44 (choline transporter-like protein), member 3 [K15282]
- SLC44A5 (119926528): solute carrier family 44 (choline transporter-like protein), member 2/4/5 [K15377]
- SLC44A4 (119947136): solute carrier family 44 (choline transporter-like protein), member 2/4/5 [K15377]
- SLC44A2 (119949338): solute carrier family 44 (choline transporter-like protein), member 2/4/5 [K15377]
- PLA2G4F (119920853): cytosolic phospholipase A2 [K16342; EC 3.1.1.4]
- PLA2G4D (119920854): cytosolic phospholipase A2 [K16342; EC 3.1.1.4]
- PLA2G4E (119920855): cytosolic phospholipase A2 [K16342; EC 3.1.1.4]
- 119920908: cytosolic phospholipase A2 [K16342; EC 3.1.1.4]
- PLA2G4A (119938570): cytosolic phospholipase A2 [K16342; EC 3.1.1.4]
- PLA2G4C (119945983): cytosolic phospholipase A2 [K16342; EC 3.1.1.4]
- PDGFB (119937185): platelet-derived growth factor subunit B [K17386]
- GPCPD1 (119932235): glycerophosphocholine phosphodiesterase GPCPD1 [K18695; EC 3.1.4.2]
- PRKCB (119941816): classical protein kinase C beta type [K19662; EC 2.7.11.13]
- PRKCG (119933556): classical protein kinase C gamma type [K19663; EC 2.7.11.13]
